Thymidylate biosynthesis in Gynuella sunshinyii YC6258

Genome GCF_000940805.1 (Gammaproteobacteria); 4 of 7 orthologous groups present.

- NrdD, Anaerobic ribonucleoside-triphosphate reductase (COG1328; EC 1.1.98.6): YC6258_RS17930 (WP_245626956.1, 722 aa)
  a ribonucleoside 5'-triphosphate + formate + H(+) = a 2'-deoxyribonucleoside 5'-triphosphate + CO2 + H2O
- Dut, dUTP pyrophosphatase (dUTPase) (COG0756; EC 3.6.1.23): YC6258_RS04750 (WP_044616027.1, 151 aa)
  dUTP + H2O = dUMP + diphosphate + H(+)
- ThyA, Thymidylate synthase (COG0207; EC 2.1.1.45): YC6258_RS21740 (WP_044618780.1, 264 aa)
  dUMP + (6R)-5,10-methylene-5,6,7,8-tetrahydrofolate = 7,8-dihydrofolate + dTMP
- Tmk, Thymidylate kinase (COG0125; EC 2.7.4.9): YC6258_RS14710 (WP_044617652.1, 209 aa)
  dTMP + ATP = dTDP + ADP
Not found in this genome: Dcd (COG0717), Dut2 (COG4508), ThyX (COG1351)
